# Metabolism of xenobiotics by cytochrome P450 - Lagenorhynchus albirostris (white-beaked dolphin)
KEGG pathway lalb00980
Organism: Lagenorhynchus albirostris (white-beaked dolphin) (Eukaryotes > Animals > Mammals > Artiodactyla)
Projected from a reference pathway through KEGG orthologs, so not all of it need apply to this organism.
Class: Metabolism > Xenobiotics biodegradation and metabolism

## Reactions
- Naphthalene => (1S,2R)-Naphthalene 1,2-oxide + (1R,2S)-Naphthalene 1,2-oxide. Naphthalene + NADPH + Oxygen + H+ <=> (1R,2S)-Naphthalene 1,2-oxide + NADP+ + H2O (R07000, EC 1.14.14.1, 1.14.14.-). Catalysed by cytochrome P450 family 1 subfamily A1: 132523245; cytochrome P450 family 1 subfamily A2: 132531970; cytochrome P450 family 2 subfamily E1: 132507220; cytochrome P450 family 2 subfamily F: 132510085; cytochrome P450 family 2 subfamily S1: 132510006.
- (1R,2S)-Naphthalene 1,2-oxide => (1R)-Hydroxy-(2R)-glutathionyl-1,2-dihydronaphthalene. (1R,2S)-Naphthalene 1,2-oxide + Glutathione <=> (1R)-Hydroxy-(2R)-glutathionyl-1,2-dihydronaphthalene (R07002, EC 2.5.1.18). Catalysed by prostaglandin-H2 D-isomerase / glutathione transferase: HPGDS (132519183); glutathione S-transferase kappa 1: GSTK1 (132524500).
- (1R,2S)-Naphthalene 1,2-oxide => 1,2-Dihydronaphthalene-1,2-diol. (1R,2S)-Naphthalene 1,2-oxide + H2O <=> 1,2-Dihydronaphthalene-1,2-diol (R07013, EC 3.3.2.9). Catalysed by microsomal epoxide hydrolase: EPHX1 (132508078).
- (1S,2R)-Naphthalene 1,2-oxide => (1R)-Glutathionyl-(2R)-hydroxy-1,2-dihydronaphthalene. (1S,2R)-Naphthalene 1,2-oxide + Glutathione <=> (1R)-Glutathionyl-(2R)-hydroxy-1,2-dihydronaphthalene (R07003, EC 2.5.1.18). Catalysed by prostaglandin-H2 D-isomerase / glutathione transferase: HPGDS; glutathione S-transferase kappa 1: GSTK1.
- (1S,2R)-Naphthalene 1,2-oxide => (1S)-Hydroxy-(2S)-glutathionyl-1,2-dihydronaphthalene. (1S,2R)-Naphthalene 1,2-oxide + Glutathione <=> (1S)-Hydroxy-(2S)-glutathionyl-1,2-dihydronaphthalene (R07004, EC 2.5.1.18). Catalysed by prostaglandin-H2 D-isomerase / glutathione transferase: HPGDS; glutathione S-transferase kappa 1: GSTK1.
- (1S,2R)-Naphthalene 1,2-oxide => 1,2-Dihydronaphthalene-1,2-diol. (1S,2R)-Naphthalene 1,2-oxide + H2O <=> 1,2-Dihydronaphthalene-1,2-diol (R07014, EC 3.3.2.9). Catalysed by microsomal epoxide hydrolase: EPHX1.
- Naphthalene => (1S,2R)-Naphthalene 1,2-oxide + (1R,2S)-Naphthalene 1,2-oxide. Naphthalene + NADPH + Oxygen + H+ <=> (1S,2R)-Naphthalene 1,2-oxide + NADP+ + H2O (R07001, EC 1.14.14.1, 1.14.14.-). Catalysed by cytochrome P450 family 1 subfamily A1: 132523245; cytochrome P450 family 1 subfamily A2: 132531970; cytochrome P450 family 2 subfamily E1: 132507220; cytochrome P450 family 2 subfamily F: 132510085; cytochrome P450 family 2 subfamily S1: 132510006.
- 1-Nitronaphthalene => 1-Nitronaphthalene-5,6-oxide + 1-Nitronaphthalene-7,8-oxide. 1-Nitronaphthalene + NADPH + Oxygen + H+ <=> 1-Nitronaphthalene-7,8-oxide + NADP+ + H2O (R07021, EC 1.14.14.1, 1.14.14.-). Catalysed by cytochrome P450 family 1 subfamily A1: 132523245; cytochrome P450 family 1 subfamily A2: 132531970; cytochrome P450 family 2 subfamily E1: 132507220.
- 1-Nitronaphthalene-7,8-oxide => 1-Nitro-7-hydroxy-8-glutathionyl-7,8-dihydronaphthalene. 1-Nitronaphthalene-7,8-oxide + Glutathione <=> 1-Nitro-7-hydroxy-8-glutathionyl-7,8-dihydronaphthalene (R07023, EC 2.5.1.18). Catalysed by prostaglandin-H2 D-isomerase / glutathione transferase: HPGDS; glutathione S-transferase kappa 1: GSTK1.
- 1-Nitronaphthalene-7,8-oxide => 1-Nitro-7-glutathionyl-8-hydroxy-7,8-dihydronaphthalene. 1-Nitronaphthalene-7,8-oxide + Glutathione <=> 1-Nitro-7-glutathionyl-8-hydroxy-7,8-dihydronaphthalene (R07024, EC 2.5.1.18). Catalysed by prostaglandin-H2 D-isomerase / glutathione transferase: HPGDS; glutathione S-transferase kappa 1: GSTK1.
- 1-Nitronaphthalene-5,6-oxide => 1-Nitro-5-hydroxy-6-glutathionyl-5,6-dihydronaphthalene. 1-Nitronaphthalene-5,6-oxide + Glutathione <=> 1-Nitro-5-hydroxy-6-glutathionyl-5,6-dihydronaphthalene (R07025, EC 2.5.1.18). Catalysed by prostaglandin-H2 D-isomerase / glutathione transferase: HPGDS; glutathione S-transferase kappa 1: GSTK1.
- 1-Nitronaphthalene-5,6-oxide => 1-Nitro-5-glutathionyl-6-hydroxy-5,6-dihydronaphthalene. 1-Nitronaphthalene-5,6-oxide + Glutathione <=> 1-Nitro-5-glutathionyl-6-hydroxy-5,6-dihydronaphthalene (R07026, EC 2.5.1.18). Catalysed by prostaglandin-H2 D-isomerase / glutathione transferase: HPGDS; glutathione S-transferase kappa 1: GSTK1.
- 1-Nitronaphthalene-5,6-oxide => 1-Nitro-5,6-dihydroxy-dihydronaphthalene. 1-Nitronaphthalene-5,6-oxide + H2O <=> 1-Nitro-5,6-dihydroxy-dihydronaphthalene (R07027, EC 3.3.2.9). Catalysed by microsomal epoxide hydrolase: EPHX1.
- 1-Nitronaphthalene => 1-Nitronaphthalene-5,6-oxide + 1-Nitronaphthalene-7,8-oxide. 1-Nitronaphthalene + NADPH + Oxygen + H+ <=> 1-Nitronaphthalene-5,6-oxide + NADP+ + H2O (R07022, EC 1.14.14.1, 1.14.14.-). Catalysed by cytochrome P450 family 1 subfamily A1: 132523245; cytochrome P450 family 1 subfamily A2: 132531970; cytochrome P450 family 2 subfamily E1: 132507220.
- Bromobenzene => Bromobenzene-3,4-oxide. Bromobenzene + NADPH + Oxygen + H+ <=> Bromobenzene-3,4-oxide + NADP+ + H2O (R07066, EC 1.14.14.-). Catalysed by cytochrome P450 family 2 subfamily E1: 132507220.
- Bromobenzene-3,4-oxide => 3,4-Dihydro-3-hydroxy-4-S-glutathionyl bromobenzene. Bromobenzene-3,4-oxide + Glutathione <=> 3,4-Dihydro-3-hydroxy-4-S-glutathionyl bromobenzene (R07069, EC 2.5.1.18). Catalysed by prostaglandin-H2 D-isomerase / glutathione transferase: HPGDS; glutathione S-transferase kappa 1: GSTK1.
- Bromobenzene-3,4-oxide => Bromobenzene-3,4-dihydrodiol. Bromobenzene-3,4-oxide + H2O <=> Bromobenzene-3,4-dihydrodiol (R07071, EC 3.3.2.9). Catalysed by microsomal epoxide hydrolase: EPHX1.
- 4-Bromophenol => 4-Bromophenol-2,3-epoxide. 4-Bromophenol + NADPH + Oxygen + H+ <=> 4-Bromophenol-2,3-epoxide + NADP+ + H2O (R07075, EC 1.14.14.-). Catalysed by cytochrome P450 family 2 subfamily E1: 132507220.
- Bromobenzene => Bromobenzene-2,3-oxide. Bromobenzene + NADPH + Oxygen + H+ <=> Bromobenzene-2,3-oxide + NADP+ + H2O (R07068, EC 1.14.14.-). Catalysed by cytochrome P450 family 2 subfamily E1: 132507220.
- Bromobenzene-2,3-oxide => 2,3-Dihydro-2-S-glutathionyl-3-hydroxy bromobenzene. Bromobenzene-2,3-oxide + Glutathione <=> 2,3-Dihydro-2-S-glutathionyl-3-hydroxy bromobenzene (R07070, EC 2.5.1.18). Catalysed by prostaglandin-H2 D-isomerase / glutathione transferase: HPGDS; glutathione S-transferase kappa 1: GSTK1.
- Bromobenzene-2,3-oxide => Bromobenzene-2,3-dihydrodiol. Bromobenzene-2,3-oxide + H2O <=> Bromobenzene-2,3-dihydrodiol (R07072, EC 3.3.2.9). Catalysed by microsomal epoxide hydrolase: EPHX1.
- Benzo[a]pyrene => Benzo[a]pyrene-4,5-oxide + Benzo[a]pyrene-9,10-oxide + Benzo[a]pyrene-7,8-oxide. Benzo[a]pyrene + NADPH + Oxygen + H+ <=> Benzo[a]pyrene-9,10-oxide + NADP+ + H2O (R07079, EC 1.14.14.1). Catalysed by cytochrome P450 family 1 subfamily A1: 132523245; cytochrome P450 family 1 subfamily B1: 132531397.
- Benzo[a]pyrene-7,8-oxide => Benzo[a]pyrene-7,8-dihydrodiol. Benzo[a]pyrene-7,8-oxide + H2O <=> Benzo[a]pyrene-7,8-dihydrodiol (R07082, EC 3.3.2.9). Catalysed by microsomal epoxide hydrolase: EPHX1.
- Benzo[a]pyrene-7,8-dihydrodiol => 7,8-Dihydro-7-hydroxy-8-S-glutathionyl-benzo[a]pyrene. Benzo[a]pyrene-7,8-dihydrodiol + Glutathione <=> 7,8-Dihydro-7-hydroxy-8-S-glutathionyl-benzo[a]pyrene + H2O (R07084, EC 2.5.1.18). Catalysed by prostaglandin-H2 D-isomerase / glutathione transferase: HPGDS; glutathione S-transferase kappa 1: GSTK1.
- Benzo[a]pyrene-7,8-dihydrodiol => Benzo[a]pyrene-7,8-dihydrodiol-9,10-oxide. Benzo[a]pyrene-7,8-dihydrodiol + NADPH + Oxygen + H+ <=> Benzo[a]pyrene-7,8-dihydrodiol-9,10-oxide + NADP+ + H2O (R07085, EC 1.14.14.1). Catalysed by cytochrome P450 family 1 subfamily A1: 132523245; cytochrome P450 family 1 subfamily B1: 132531397.
- 9-Hydroxybenzo[a]pyrene => 9-Hydroxybenzo[a]pyrene-4,5-oxide. 9-Hydroxybenzo[a]pyrene + NADPH + Oxygen + H+ <=> 9-Hydroxybenzo[a]pyrene-4,5-oxide + NADP+ + H2O (R07087, EC 1.14.14.1). Catalysed by cytochrome P450 family 1 subfamily A1: 132523245; cytochrome P450 family 1 subfamily B1: 132531397.
- Benzo[a]pyrene-4,5-oxide => 4,5-Dihydro-4-hydroxy-5-S-glutathionyl-benzo[a]pyrene. Benzo[a]pyrene-4,5-oxide + Glutathione <=> 4,5-Dihydro-4-hydroxy-5-S-glutathionyl-benzo[a]pyrene (R07083, EC 2.5.1.18). Catalysed by prostaglandin-H2 D-isomerase / glutathione transferase: HPGDS; glutathione S-transferase kappa 1: GSTK1.
- Benzo[a]pyrene => Benzo[a]pyrene-4,5-oxide + Benzo[a]pyrene-9,10-oxide + Benzo[a]pyrene-7,8-oxide. Benzo[a]pyrene + NADPH + Oxygen + H+ <=> Benzo[a]pyrene-7,8-oxide + NADP+ + H2O (R07080, EC 1.14.14.1). Catalysed by cytochrome P450 family 1 subfamily A1: 132523245; cytochrome P450 family 1 subfamily B1: 132531397.
- Benzo[a]pyrene => Benzo[a]pyrene-4,5-oxide + Benzo[a]pyrene-9,10-oxide + Benzo[a]pyrene-7,8-oxide. Benzo[a]pyrene + NADPH + Oxygen + H+ <=> Benzo[a]pyrene-4,5-oxide + NADP+ + H2O (R07081, EC 1.14.14.1). Catalysed by cytochrome P450 family 1 subfamily A1: 132523245; cytochrome P450 family 1 subfamily B1: 132531397.
- 1,1-Dichloroethylene => 2,2-Dichloroacetaldehyde. 1,1-Dichloroethylene + NADPH + Oxygen + H+ <=> 2,2-Dichloroacetaldehyde + NADP+ + H2O (R07088, EC 1.14.14.-). Catalysed by cytochrome P450 family 2 subfamily E1: 132507220.
- 2,2-Dichloroacetaldehyde => S-(2,2-Dichloro-1-hydroxy)ethyl glutathione. 2,2-Dichloroacetaldehyde + Glutathione <=> S-(2,2-Dichloro-1-hydroxy)ethyl glutathione (R07091, EC 2.5.1.18). Catalysed by prostaglandin-H2 D-isomerase / glutathione transferase: HPGDS; glutathione S-transferase kappa 1: GSTK1.
- 1,1-Dichloroethylene => 1,1-Dichloroethylene epoxide. 1,1-Dichloroethylene + NADPH + Oxygen + H+ <=> 1,1-Dichloroethylene epoxide + NADP+ + H2O (R07089, EC 1.14.14.-). Catalysed by cytochrome P450 family 2 subfamily E1: 132507220.
- 1,1-Dichloroethylene epoxide => 2-(S-Glutathionyl)acetyl chloride. 1,1-Dichloroethylene epoxide + Glutathione <=> 2-(S-Glutathionyl)acetyl chloride + Hydrochloric acid (R07092, EC 2.5.1.18). Catalysed by prostaglandin-H2 D-isomerase / glutathione transferase: HPGDS; glutathione S-transferase kappa 1: GSTK1.
- 2-(S-Glutathionyl)acetyl chloride => 2-(S-Glutathionyl)acetyl glutathione. 2-(S-Glutathionyl)acetyl chloride + Glutathione <=> 2-(S-Glutathionyl)acetyl glutathione + Hydrochloric acid (R07094, EC 2.5.1.18). Catalysed by prostaglandin-H2 D-isomerase / glutathione transferase: HPGDS; glutathione S-transferase kappa 1: GSTK1.
- 1,1-Dichloroethylene => Chloroacetyl chloride. 1,1-Dichloroethylene + NADPH + Oxygen + H+ <=> Chloroacetyl chloride + NADP+ + H2O (R07090, EC 1.14.14.-). Catalysed by cytochrome P450 family 2 subfamily E1: 132507220.
- Chloroacetyl chloride => S-(2-Chloroacetyl)glutathione. Chloroacetyl chloride + Glutathione <=> S-(2-Chloroacetyl)glutathione + Hydrochloric acid (R07093, EC 2.5.1.18). Catalysed by prostaglandin-H2 D-isomerase / glutathione transferase: HPGDS; glutathione S-transferase kappa 1: GSTK1.
- Trichloroethene => TCE epoxide. Trichloroethene + NADPH + Oxygen + H+ <=> TCE epoxide + NADP+ + H2O (R07098, EC 1.14.14.1, 1.14.14.-). Catalysed by cytochrome P450 family 1 subfamily A1: 132523245; cytochrome P450 family 1 subfamily A2: 132531970; cytochrome P450 family 2 subfamily E1: 132507220.
- Trichloroethene <=> Chloral. Trichloroethene + NADPH + Oxygen + H+ <=> Chloral + NADP+ + H2O (R07099, EC 1.14.14.1, 1.14.14.-). Catalysed by cytochrome P450 family 1 subfamily A1: 132523245; cytochrome P450 family 1 subfamily A2: 132531970; cytochrome P450 family 2 subfamily E1: 132507220.
- Chloral hydrate => Trichloroacetate. Chloral hydrate + NAD+ <=> Trichloroacetate + NADH + H+ (R07104, EC 1.2.1.5). Catalysed by aldehyde dehydrogenase (NAD(P)+): ALDH3A1 (132511203), ALDH3B1 (132525559), ALDH3B2 (132526050).
- Chloral hydrate => Trichloroethanol. Chloral hydrate + NADH + H+ <=> Trichloroethanol + NAD+ + H2O (R07105, EC 1.1.1.1). Catalysed by alcohol dehydrogenase 1/7: 132519656, ADH7 (132519658); alcohol dehydrogenase 4: 132519593.
- Trichloroethanol => Trichloroacetate. Trichloroethanol + 2 NADPH + 2 Oxygen + 2 H+ <=> Trichloroacetate + 2 NADP+ + 3 H2O (R07107, EC 1.14.14.-). Catalysed by cytochrome P450 family 2 subfamily E1: 132507220.
- Trichloroethene => S-(1,2-Dichlorovinyl)glutathione. Trichloroethene + Glutathione <=> S-(1,2-Dichlorovinyl)glutathione + Hydrochloric acid (R07100, EC 2.5.1.18). Catalysed by prostaglandin-H2 D-isomerase / glutathione transferase: HPGDS; glutathione S-transferase kappa 1: GSTK1.
- 1,2-Dibromoethane => 2-Bromoacetaldehyde. 1,2-Dibromoethane + NADPH + Oxygen + H+ <=> 2-Bromoacetaldehyde + NADP+ + H2O + Hydrobromic acid (R07112, EC 1.14.14.-). Catalysed by cytochrome P450 family 2 subfamily E1: 132507220.
- 2-Bromoacetaldehyde => S-(Formylmethyl)glutathione. 2-Bromoacetaldehyde + Glutathione <=> S-(Formylmethyl)glutathione + Hydrobromic acid (R07116, EC 2.5.1.18). Catalysed by prostaglandin-H2 D-isomerase / glutathione transferase: HPGDS; glutathione S-transferase kappa 1: GSTK1.
- 1,2-Dibromoethane => Glutathione episulfonium ion. 1,2-Dibromoethane + Glutathione + H+ <=> Glutathione episulfonium ion + 2 Hydrobromic acid (R07113, EC 2.5.1.18). Catalysed by prostaglandin-H2 D-isomerase / glutathione transferase: HPGDS; glutathione S-transferase kappa 1: GSTK1.
- Aflatoxin B1 => Aflatoxin M1. Aflatoxin B1 + Oxygen + NADPH + H+ <=> Aflatoxin M1 + H2O + NADP+ (R09405, EC 1.14.14.1). Catalysed by cytochrome P450 family 1 subfamily A2: 132531970.
- Aflatoxin B1 => Aflatoxin B1-endo-8,9-epoxide. Aflatoxin B1 + Oxygen + NADPH + H+ <=> Aflatoxin B1-endo-8,9-epoxide + H2O + NADP+ (R09407, EC 1.14.14.1). Catalysed by cytochrome P450 family 1 subfamily A2: 132531970.
- Aflatoxin B1 => Aflatoxin B1-exo-8,9-epoxide. Aflatoxin B1 + Oxygen + NADPH + H+ <=> Aflatoxin B1-exo-8,9-epoxide + H2O + NADP+ (R09408, EC 1.14.14.1). Catalysed by cytochrome P450 family 1 subfamily A2: 132531970.
- Aflatoxin B1-exo-8,9-epoxide => Aflatoxin B1exo-8,9-epoxide-GSH. Aflatoxin B1-exo-8,9-epoxide + Glutathione <=> Aflatoxin B1exo-8,9-epoxide-GSH (R09409, EC 2.5.1.18). Catalysed by prostaglandin-H2 D-isomerase / glutathione transferase: HPGDS; glutathione S-transferase kappa 1: GSTK1.
- Aflatoxin B1-exo-8,9-epoxide => Aflatoxin B1 diol. Aflatoxin B1-exo-8,9-epoxide + H2O <=> Aflatoxin B1 diol (R09410, EC 3.3.2.9). Catalysed by microsomal epoxide hydrolase: EPHX1.
- Aflatoxin B1 dialdehyde <=> 1,2,3,4-Tetrahydro-alpha,7-dihydroxy-beta-(hydroxymethyl)-9-methoxy-3,4-dioxocyclopenta[c][1]benzopyran-6-propanal (R09412). Catalysed by aflatoxin B1 aldehyde reductase: 132515167.
- 1,2,3,4-Tetrahydro-alpha,7-dihydroxy-beta-(hydroxymethyl)-9-methoxy-3,4-dioxocyclopenta[c][1]benzopyran-6-propanal <=> 6-[2,3-Dihydroxy-1-(hydroxymethyl)propyl]-1,2-dihydro-7-hydroxy-9-methoxy-cyclopenta[c][1]benzopyran-3,4-dione (R09414). Catalysed by aflatoxin B1 aldehyde reductase: 132515167.
- Aflatoxin B1 dialdehyde <=> alpha-(1,2-Dihydroxyethyl)-1,2,3,4-tetrahydro-7-hydroxy-9-methoxy-3,4-dioxocyclopenta[c][1]benzopyran-6-acetaldehyde (R09413). Catalysed by aflatoxin B1 aldehyde reductase: 132515167.
- alpha-(1,2-Dihydroxyethyl)-1,2,3,4-tetrahydro-7-hydroxy-9-methoxy-3,4-dioxocyclopenta[c][1]benzopyran-6-acetaldehyde <=> 6-[2,3-Dihydroxy-1-(hydroxymethyl)propyl]-1,2-dihydro-7-hydroxy-9-methoxy-cyclopenta[c][1]benzopyran-3,4-dione (R09415). Catalysed by aflatoxin B1 aldehyde reductase: 132515167.
- 7,12-Dimethylbenz[a]anthracene => 1a,11b-Dihydro-4,9-dimethylbenz[a]anthra[3,4-b]oxirene. 7,12-Dimethylbenz[a]anthracene + Oxygen + NADPH + H+ <=> 1a,11b-Dihydro-4,9-dimethylbenz[a]anthra[3,4-b]oxirene + H2O + NADP+ (R09416, EC 1.14.14.1). Catalysed by cytochrome P450 family 1 subfamily B1: 132531397.
- 1a,11b-Dihydro-4,9-dimethylbenz[a]anthra[3,4-b]oxirene => trans-3,4-Dihydro-3,4-dihydroxy-7,12-dimethylbenz[a]anthracene. 1a,11b-Dihydro-4,9-dimethylbenz[a]anthra[3,4-b]oxirene + H2O <=> trans-3,4-Dihydro-3,4-dihydroxy-7,12-dimethylbenz[a]anthracene (R09417, EC 3.3.2.9). Catalysed by microsomal epoxide hydrolase: EPHX1.
- trans-3,4-Dihydro-3,4-dihydroxy-7,12-dimethylbenz[a]anthracene => (1aalpha,2beta,3alpha,11calpha)-1a,2,3,11c-Tetrahydro-6,11-dimethylbenzo[6,7]phenanthro[3,4-b]oxirene-2,3-diol. trans-3,4-Dihydro-3,4-dihydroxy-7,12-dimethylbenz[a]anthracene + Oxygen + NADPH + H+ <=> (1aalpha,2beta,3alpha,11calpha)-1a,2,3,11c-Tetrahydro-6,11-dimethylbenzo[6,7]phenanthro[3,4-b]oxirene-2,3-diol + H2O + NADP+ (R09418, EC 1.14.14.1). Catalysed by cytochrome P450 family 1 subfamily A1: 132523245; cytochrome P450 family 1 subfamily B1: 132531397.
- 4-(N-Nitrosomethylamino)-1-(3-pyridyl)-1-butanone => 4-(Methylnitrosamino)-1-(3-pyridyl)-1-butanol. 4-(N-Nitrosomethylamino)-1-(3-pyridyl)-1-butanone + NADPH + H+ <=> 4-(Methylnitrosamino)-1-(3-pyridyl)-1-butanol + NADP+ (R09420, EC 1.1.1.146, 1.1.1.184). Catalysed by carbonyl reductase 1: CBR1 (132521328); carbonyl reductase 2: 132511937; carbonyl reductase 3: 132521329; corticosteroid 11-beta-dehydrogenase isozyme 1: HSD11B1 (132515762), HSD11B1L (132517719).
- 4-(N-Nitrosomethylamino)-1-(3-pyridyl)-1-butanone => 4-[(Hydroxymethyl)nitrosoamino]-1-(3-pyridinyl)-1-butanone. 4-(N-Nitrosomethylamino)-1-(3-pyridyl)-1-butanone + Oxygen + NADPH + H+ <=> 4-[(Hydroxymethyl)nitrosoamino]-1-(3-pyridinyl)-1-butanone + H2O + NADP+ (R09421, EC 1.14.14.-). Catalysed by cytochrome P450 family 2 subfamily E1: 132507220.
- 4-(N-Nitrosomethylamino)-1-(3-pyridyl)-1-butanone => 4-Hydroxy-4-(methylnitrosoamino)-1-(3-pyridinyl)-1-butanone. 4-(N-Nitrosomethylamino)-1-(3-pyridyl)-1-butanone + Oxygen + NADPH + H+ <=> 4-Hydroxy-4-(methylnitrosoamino)-1-(3-pyridinyl)-1-butanone + H2O + NADP+ (R09423, EC 1.14.14.1). Catalysed by cytochrome P450 family 1 subfamily A1: 132523245.
- 7-Hydroxymethyl-12-methylbenz[a]anthracene => 7-Hydroxymethyl-12-methylbenz[a]anthracene sulfate. 7-Hydroxymethyl-12-methylbenz[a]anthracene + 3'-Phosphoadenylyl sulfate <=> 7-Hydroxymethyl-12-methylbenz[a]anthracene sulfate + Adenosine 3',5'-bisphosphate (R09444, EC 2.8.2.14). Catalysed by bile-salt sulfotransferase: 132510191.
- 7,12-Dimethylbenz[a]anthracene => 7,12-Dimethylbenz[a]anthracene 5,6-oxide. 7,12-Dimethylbenz[a]anthracene + Oxygen + NADPH + H+ <=> 7,12-Dimethylbenz[a]anthracene 5,6-oxide + H2O + NADP+ (R09442, EC 1.14.14.1). Catalysed by cytochrome P450 family 1 subfamily A1: 132523245; cytochrome P450 family 1 subfamily B1: 132531397.
- 7,12-Dimethylbenz[a]anthracene 5,6-oxide => trans-5,6-Dihydro-5,6-dihydroxy-7,12-dimethylbenz[a]anthracene. 7,12-Dimethylbenz[a]anthracene 5,6-oxide + H2O <=> trans-5,6-Dihydro-5,6-dihydroxy-7,12-dimethylbenz[a]anthracene (R09443, EC 3.3.2.9). Catalysed by microsomal epoxide hydrolase: EPHX1.
